Asterochloris glomerata Cgr/DA1pho v2.0 (Astpho2)

Carbohydrate-active enzymes of this genome, by CAZy family (JGI protein ids).
Taxonomy ID: 174040
Lineage: cellular organisms; Eukaryota; Viridiplantae; Chlorophyta; core chlorophytes; Trebouxiophyceae; Trebouxiales; Trebouxiaceae; Asterochloris
PMID: 31337355
Glycoside Hydrolases (GH) in 87 proteins; GlycosylTransferases (GT) in 97 proteins; Auxiliary Activitys (AA) in 8 proteins; Carbohydrate-Binding Modules (CBM) in 18 proteins

GH1 (6): 5308; 4789; 4153; 8809; 9090; 5291
GH2 (4): 8358; 5495; 3572; 8357
GH3 (3): 5258; 7665; 8308
GH5 (14): 11; 3532; 7599; 7160; 1911; 9970; 4449; 327; 1627; 1789; 5372; 6195; 9180; 4452
GH5+GH5 (1): 5014
GH8 (1): 9073
GH9 (4): 5728; 669; 1694; 4807
GH13 (7): 4659; 3019; 3947; 8154; 493; 2160; 8436
GH14 (1): 2148
GH20 (2): 1523; 6265
GH26 (2): 8112; 7762
GH27 (1): 4554
GH31 (3): 6591; 7647; 5472
GH32 (3): 2385; 2760; 2759
GH35 (1): 6912
GH36 (2): 4320; 5278
GH37 (1): 3247
GH38 (1): 3583
GH43 (4): 3361; 6496; 7606; 6014
GH47 (6): 3322; 370; 5230; 9464; 6954; 369
GH51 (1): 1364
GH63 (1): 4483
GH77 (1): 9558
GH85 (1): 1234
GH114 (1): 2353
GH142 (1): 1174
GH146 (1): 2631
GHnc (2): 6108; 3467
GT1 (3): 8949; 4480; 1377
GT1+GT1 (1): 8238
GT2 (11): 7652; 2009; 4808; 4212; 5358; 9854; 7263; 880; 3185; 5636; 9786
GT2+GH9 (6): 3618; 4203; 7763; 4594; 3612; 3374
GT4 (12): 3975; 7701; 1375; 2161; 3131; 2916; 3921; 3666; 4820; 3976; 7378; 2561
GT5 (7): 9411; 624; 1159; 9947; 5435; 8981; 4602
GT7 (1): 6124
GT13 (2): 6839; 7543
GT20 (2): 76; 2295
GT21 (1): 2345
GT22 (3): 3992; 8879; 727
GT24 (1): 1730
GT28 (1): 5998
GT30 (1): 4039
GT31 (3): 5554; 3895; 7456
GT32 (4): 96; 3841; 3814; 7495
GT33 (1): 9610
GT34 (1): 9694
GT35 (2): 2407; 2508
GT41 (3): 5758; 1484; 12
GT47 (2): 4391; 4390
GT47+GT47 (1): 930
GT50 (1): 6299
GT57 (2): 4031; 7261
GT58 (1): 7425
GT59 (1): 6171
GT60 (4): 8290; 1199; 6217; 8282
GT66 (2): 879; 878
GT69 (1): 8340
GT71 (1): 7645
GT75 (1): 3043
GT76 (1): 3860
GT77 (5): 4445; 10016; 3581; 8784; 6524
GT95 (3): 7790; 5594; 2540
GT96 (1): 7886
GT105 (1): 8136
GTnc (2): 7643; 4322
AA2 (3): 8407; 9003; 5455
AA3 (1): 4901
AA5 (2): 1282; 3681
AA6 (2): 6880; 6879
CBM20 (5): 5417; 5471; 362; 3931; 7724
CBM20+GH77 (1): 6205
CBM41+CBM48+GH13 (1): 3458
CBM45 (2): 7880; 7879
CBM47 (1): 5398
CBM48 (3): 5655; 2429; 991
CBM48+GH13 (3): 8250; 4747; 8249
CBM53+GT5 (1): 6164